Organism: Falsiroseomonas bella. Proteins placed by automatic annotation (unreviewed entries).

Sub-pathway: heme O from protoheme
Step 1 of 1: heme o synthase (EC 2.5.1.141). Genes: ctaB (DFH01_00685, A0A317FJT8)
  heme b + (2E,6E)-farnesyl diphosphate + H2O = Fe(II)-heme o + diphosphate [RHEA:28070]

Pathway: heme O biosynthesis (porphyrin-containing compound metabolism) in Falsiroseomonas bella.
